Organism: Adhaeribacter aerolatus. Proteins placed by automatic annotation (unreviewed entries).

Sub-pathway: phosphatidylethanolamine from CDP-diacylglycerol
Step 2 of 2: phosphatidylserine decarboxylase (EC 4.1.1.65). Genes: psd (AAE02nite_09920, A0A512AUE1)
  a 1,2-diacyl-sn-glycero-3-phospho-L-serine + H(+) = a 1,2-diacyl-sn-glycero-3-phosphoethanolamine + CO2 [RHEA:20828]

Pathway: phosphatidylethanolamine biosynthesis (phospholipid metabolism) in Adhaeribacter aerolatus.
